# Solute transport > carrier-mediated transport > OPT family

Organism: Triticum aestivum
Source: MapMan bin assignment (PLAZA 5.0)

Solute transport > carrier-mediated transport > OPT family > iron chelator transporter (YSL) (74):
- LOC123185930 (probable metal-nicotianamine transporter YSL17)
- LOC123127871 (metal-nicotianamine transporter YSL2-like)
- LOC123053151 (probable metal-nicotianamine transporter YSL5)
- LOC123125123 (iron-phytosiderophore transporter YSL15-like)
- LOC123042699 (probable metal-nicotianamine transporter YSL10)
- LOC123040471 (probable metal-nicotianamine transporter YSL6)
- LOC123053956 (probable metal-nicotianamine transporter YSL12)
- LOC123141550 (probable metal-nicotianamine transporter YSL12)
- LOC123054342 (probable metal-nicotianamine transporter YSL17)
- LOC123042248 (probable metal-nicotianamine transporter YSL6)
- LOC123046076 (probable metal-nicotianamine transporter YSL12)
- LOC123186548 (probable metal-nicotianamine transporter YSL10)
- LOC123144899 (probable metal-nicotianamine transporter YSL14)
- LOC123133377 (probable metal-nicotianamine transporter YSL7)
- LOC123130088 (probable metal-nicotianamine transporter YSL7)
- LOC123141586 (iron-phytosiderophore transporter YSL15)
- LOC123189965 (probable metal-nicotianamine transporter YSL9)
- LOC123144966 (iron-phytosiderophore transporter YSL15-like)
- LOC123060846 (probable metal-nicotianamine transporter YSL1)
- LOC123053957 (probable metal-nicotianamine transporter YSL13)
- LOC123140869 (probable metal-nicotianamine transporter YSL7)
- LOC123133380 (probable metal-nicotianamine transporter YSL8)
- LOC123041674 (probable metal-nicotianamine transporter YSL13)
- TraesCS2B03G0790000
- LOC123184597 (probable metal-nicotianamine transporter YSL6)
- LOC123054063 (probable metal-nicotianamine transporter YSL16)
- LOC123069372 (iron-phytosiderophore transporter yellow stripe 1)
- LOC123137769 (metal-nicotianamine transporter YSL2)
- LOC123042769 (probable metal-nicotianamine transporter YSL3)
- LOC123099871 (iron-phytosiderophore transporter YSL15-like)
- LOC123118313 (probable metal-nicotianamine transporter YSL3)
- LOC123137577 (probable metal-nicotianamine transporter YSL14)
- LOC123046180 (probable metal-nicotianamine transporter YSL9)
- LOC123127689 (probable metal-nicotianamine transporter YSL14)
- LOC123049645 (probable metal-nicotianamine transporter YSL13)
- LOC123137768 (iron-phytosiderophore transporter YSL15)
- LOC123040470 (probable metal-nicotianamine transporter YSL6)
- LOC123046077 (probable metal-nicotianamine transporter YSL13)
- LOC123053152 (probable metal-nicotianamine transporter YSL6)
- LOC123054061 (probable metal-nicotianamine transporter YSL9)
- LOC123054062 (probable metal-nicotianamine transporter YSL9)
- LOC123130090 (probable metal-nicotianamine transporter YSL8)
- LOC123189065 (probable metal-nicotianamine transporter YSL6)
- LOC123077933 (probable metal-nicotianamine transporter YSL1)
- LOC123048558 (probable metal-nicotianamine transporter YSL6)
- LOC123152719 (iron-phytosiderophore transporter YSL15-like)
- LOC123127872 (iron-phytosiderophore transporter YSL15)
- LOC123079629 (probable metal-nicotianamine transporter YSL18)
- LOC123046069 (probable metal-nicotianamine transporter YSL11)
- LOC123189961 (probable metal-nicotianamine transporter YSL16)
- LOC123039364 (probable metal-nicotianamine transporter YSL17)
- LOC123140871 (probable metal-nicotianamine transporter YSL8)
- LOC123058743 (probable metal-nicotianamine transporter YSL18)
- LOC123053951 (probable metal-nicotianamine transporter YSL11)
- LOC123186217 (probable metal-nicotianamine transporter YSL6)
- LOC123189847 (probable metal-nicotianamine transporter YSL12)
- LOC123050190 (probable metal-nicotianamine transporter YSL6)
- LOC123045316 (probable metal-nicotianamine transporter YSL6)
- LOC123069429 (probable metal-nicotianamine transporter YSL1)
- LOC123106053 (probable metal-nicotianamine transporter YSL9)
- LOC123183230 (iron-phytosiderophore transporter YSL15)
- LOC123189963 (probable metal-nicotianamine transporter YSL9)
- LOC123189852 (probable metal-nicotianamine transporter YSL13)
- LOC123050189 (probable metal-nicotianamine transporter YSL6)
- LOC123071285 (probable metal-nicotianamine transporter YSL18)
- LOC123189851 (probable metal-nicotianamine transporter YSL13)
- TraesCS2A03G0710000
- LOC123041725 (probable metal-nicotianamine transporter YSL9)
- LOC123050592 (probable metal-nicotianamine transporter YSL10)
- LOC123046187 (probable metal-nicotianamine transporter YSL16)
- LOC123189844 (probable metal-nicotianamine transporter YSL11)
- LOC123144965 (metal-nicotianamine transporter YSL2)
- LOC123048559 (probable metal-nicotianamine transporter YSL6)
- LOC123127694 (probable metal-nicotianamine transporter YSL12)

Solute transport > carrier-mediated transport > OPT family > oligopeptide transporter (OPT) (33):
- TraesCS7A03G0162900
- LOC123134376 (oligopeptide transporter 4-like)
- LOC123115838 (oligopeptide transporter 1)
- LOC123119790 (oligopeptide transporter 1)
- LOC123141668 (oligopeptide transporter 4-like)
- LOC123041986 (oligopeptide transporter 4-like)
- LOC123105047 (oligopeptide transporter 3)
- LOC123122855 (oligopeptide transporter 3)
- LOC123128061 (oligopeptide transporter 4)
- LOC123141137 (oligopeptide transporter 7-like)
- LOC123106700 (oligopeptide transporter 5-like)
- LOC123047596 (oligopeptide transporter 4)
- LOC123144412 (oligopeptide transporter 7-like)
- LOC123113342 (oligopeptide transporter 3)
- LOC123116390 (oligopeptide transporter 5)
- LOC123137481 (oligopeptide transporter 5)
- LOC123182965 (oligopeptide transporter 7)
- LOC123151727 (oligopeptide transporter 7-like)
- LOC123130815 (oligopeptide transporter 4-like)
- LOC123170797 (oligopeptide transporter 4)
- LOC123144420 (oligopeptide transporter 7)
- LOC123186009 (oligopeptide transporter 4)
- TraesCS7A03G0248800
- LOC123166254 (oligopeptide transporter 7)
- LOC123191223 (oligopeptide transporter 4)
- LOC123145155 (oligopeptide transporter 4)
- LOC123150676 (oligopeptide transporter 7)
- LOC123167982 (oligopeptide transporter 7)
- LOC123148817 (oligopeptide transporter 7)
- LOC123049948 (oligopeptide transporter 4-like)
- LOC123169283 (oligopeptide transporter 7)
- LOC123137849 (oligopeptide transporter 4)
- LOC123066996 (oligopeptide transporter 7-like)

Identifier: 24.2.10
Parent bin: Solute transport > carrier-mediated transport
Child terms with annotated genes: Solute transport > carrier-mediated transport > OPT family > iron chelator transporter (YSL) (74); Solute transport > carrier-mediated transport > OPT family > oligopeptide transporter (OPT) (33)
